Organism: Micromonospora haikouensis. Proteins placed by automatic annotation (unreviewed entries).

Sub-pathway: menaquinol from 1,4-dihydroxy-2-naphthoate
Step 2 of 2: demethylmenaquinone methyltransferase (EC 2.1.1.163). Genes: menG (TK50_03420, A0A0D0X1B5)
  a 2-demethylmenaquinol + S-adenosyl-L-methionine = a menaquinol + S-adenosyl-L-homocysteine + H(+) [RHEA:42640]

Not placed at a step:
Member: futalosine hydrolase (EC 3.2.2.26). Genes: mqnB (TK50_04190, A0A0D0V761)
  futalosine + H2O = dehypoxanthine futalosine + hypoxanthine [RHEA:25904]
Member: aminodeoxyfutalosine synthase (EC 2.5.1.120). Genes: mqnE (TK50_03255, A0A0D0X0H4)
  3-[(1-carboxyvinyl)-oxy]benzoate + S-adenosyl-L-methionine + H2O = 6-amino-6-deoxyfutalosine + hydrogencarbonate + L-methionine + H(+) [RHEA:33075]
Member: cyclic dehypoxanthinyl futalosine synthase (EC 1.21.98.1). Genes: mqnC (TK50_03405, A0A0D0X0J5)
  dehypoxanthine futalosine + S-adenosyl-L-methionine = cyclic dehypoxanthinylfutalosinate + 5'-deoxyadenosine + L-methionine + H(+) [RHEA:33083]
Member: 5,8-dihydroxy-2-naphthoate synthase (EC 4.1.99.29). Genes: mqnD (TK50_04180, A0A0D0X5L7)
  cyclic dehypoxanthinylfutalosinate = 1,4-dihydroxy-6-naphthoate + dihydroxyacetone [RHEA:33087]
Member: chorismate dehydratase (EC 4.2.1.151). Genes: mqnA (TK50_03345, A0A0D0X1A4)
  chorismate = 3-[(1-carboxyvinyl)-oxy]benzoate + H2O [RHEA:40051]

Pathway: menaquinone biosynthesis (quinol/quinone metabolism) in Micromonospora haikouensis.
